# Protein biosynthesis > organelle machinery > plastidial ribosome > small ribosomal subunit proteome > component psRPS5

Organism: Medicago truncatula
Source: MapMan bin assignment (PLAZA 5.0)

Genes assigned to this bin (1):
- Medtr4g088615

Identifier: 17.7.2.2.5
Parent bin: Protein biosynthesis > organelle machinery > plastidial ribosome > small ribosomal subunit proteome
